MapMan bin: Secondary metabolism > betaines > glycinebetaine biosynthesis > betaine-aldehyde dehydrogenase
Species: Oryza alta
Database: MapMan bin assignment (PLAZA 5.0)
Identifier: 9.3.1.2
Parent bin: Secondary metabolism > betaines > glycinebetaine biosynthesis

Genes assigned to this bin (4):
GWHGAZTO095130 GWHGAZTO079654 GWHGAZTO048549 GWHGAZTO029977
